Plant polysaccharide degradation in Alistipes ihumii AP11
Subsystem of AGORA2 Alistipes ihumii AP11, a genome-scale metabolic model of Alistipes ihumii AP11, version 2.01. It holds 5 reactions and 5 genes.

- H2O + Stachyose <-> D-Galactose + Raffinose in the cytosol. a-galactosidase (stachyose) (EC 3.2.1.22), encoded by BN352_RS05970 or BN352_RS00155 or BN352_RS00150.
- H2O + Raffinose -> D-Galactose + Sucrose in the cytosol. Raffinose galactohydrolase (EC 3.2.1.22), encoded by BN352_RS00150 or BN352_RS05970 or BN352_RS00155.
- H2O + Sucrose -> D-Fructose + D-glucose in the cytosol. sucrose hydrolyzing enzyme (EC 3.2.1.26), encoded by BN352_RS12540.
- H2O + Raffinose -> D-Fructose + Melibiose in the cytosol. raffinose hydrolyzing enzyme (EC 3.2.1.26), encoded by BN352_RS11345.
- H2O + Melibiose -> D-Galactose + D-glucose in the cytosol. a-galactosidase (melibiose) (EC 3.2.1.22), encoded by BN352_RS00150 or BN352_RS00155 or BN352_RS05970.

Genes: BN352_RS00150, BN352_RS00155, BN352_RS05970, BN352_RS11345, BN352_RS12540